Carbapenem biosynthesis - Thermoleptolyngbya oregonensis
KEGG pathway tog00332
Organism: Thermoleptolyngbya oregonensis (Prokaryotes > Bacteria > Cyanobacteriota > Thermoleptolyngbya)
Projected from a reference pathway through KEGG orthologs, so not all of it need apply to this organism.
Class: Metabolism > Biosynthesis of other secondary metabolites

Reactions:
- L-Glutamate => L-Glutamyl 5-phosphate. ATP + L-Glutamate <=> ADP + L-Glutamyl 5-phosphate (R00239, EC 2.7.2.11). Catalysed by glutamate 5-kinase: proB (HNI00_08735).
- L-Glutamyl 5-phosphate => L-Glutamate 5-semialdehyde. L-Glutamate 5-semialdehyde + Orthophosphate + NADP+ <=> L-Glutamyl 5-phosphate + NADPH + H+ (R03313, EC 1.2.1.41). Catalysed by glutamate-5-semialdehyde dehydrogenase: HNI00_14845, HNI00_21410.
- OA-6129 A => OA-6129 B2. OA-6129 A + 2-Oxoglutarate + Oxygen <=> OA-6129 B2 + Succinate + CO2 (R10735, EC 1.14.20.-). Catalysed by 2-oxoglutarate-dependent dioxygenase: HNI00_15945.
- 8-Dehydroxythienamycin => Thienamycin. 8-Dehydroxythienamycin + 2-Oxoglutarate + Oxygen <=> Thienamycin + Succinate + CO2 (R13553, EC 1.14.20.-). Catalysed by 2-oxoglutarate-dependent dioxygenase: HNI00_15945.
